# Multi-process regulation > Rop-GTPase regulatory system > ROP GTPase effector activities > GTPase effector (RIC)

Organism: Brassica oleracea
Source: MapMan bin assignment (PLAZA 5.0)

Genes assigned to this bin (22):
- BolC1t01528H
- BolC1t03858H
- BolC1t04000H
- BolC2t06757H
- BolC3t19663H
- BolC4t23133H
- BolC4t24321H
- BolC4t27776H
- BolC5t29008H
- BolC5t31327H
- BolC7t40505H
- BolC7t41900H
- BolC7t42288H
- BolC7t45635H
- BolC8t46916H
- BolC8t51783H
- BolC8t52753H
- BolC8t52781H
- BolC9t54434H
- BolC9t54928H
- BolC9t56132H
- BolC9t58899H

Identifier: 27.4.5.2
Parent bin: Multi-process regulation > Rop-GTPase regulatory system > ROP GTPase effector activities
